D-alanine biosynthesis in Thioalkalivibrio paradoxus ARh 1

Class: Amino-acid biosynthesis. Proteins placed by automatic annotation (unreviewed entries).

Sub-pathway: D-alanine from L-alanine
Step 1 of 1: alanine racemase (EC 5.1.1.1). Genes: alr (THITH_03565, W0DKS5)
  L-alanine = D-alanine [RHEA:20249]
